Lipoprotein biosynthesis (N-acyl transfer) in Neorickettsia helminthoeca str. Oregon

Class: Protein modification. Proteins placed by automatic annotation (unreviewed entries).

Member: apolipoprotein N-acyltransferase (EC 2.3.1.269). Genes: lnt (NHE_0471, X5H3Z5)
  N-terminal S-1,2-diacyl-sn-glyceryl-L-cysteinyl-[lipoprotein] + a glycerophospholipid = N-acyl-S-1,2-diacyl-sn-glyceryl-L-cysteinyl-[lipoprotein] + a 2-acyl-sn-glycero-3-phospholipid + H(+) [RHEA:48228]
